EMBL GEMs Schleiferia thermophila str Yellowstone: Folate Metabolism
Organism: Schleiferia thermophila str Yellowstone
14 reactions and 8 genes.
The model file names no subsystems; reactions are grouped by the subsystem or pathway that their identifiers have in BiGG, VMH, KEGG or MetaCyc, so a group may be only a fragment of its pathway.

reaction | equation | compartment | EC | gene rule | PMID
Formimidoyltransferase cyclodeaminase reversible | 2 H+ + 5forthf c -> 5,10-Methenyltetrahydrofolate + Ammonium | cytosol | 4.3.1.4 | - | -
Methenyltetrahydrofolate cyclohydrolase | H2O + 5,10-Methenyltetrahydrofolate <-> 10-Formyltetrahydrofolate + H+ | cytosol | 3.5.4.9 | WP_037355920.1 | -
Methylenetetrahydrofolate dehydrogenase (NADP) | 5,10-Methylenetetrahydrofolate + NADP+ <-> 5,10-Methenyltetrahydrofolate + NADPH | cytosol | 1.5.1.5 | WP_037355920.1 | -
Tetrahydrofolate aminomethyltransferase | H2O + 5,10-Methenyltetrahydrofolate -> 5-Formyltetrahydrofolate + H+ | cytosol | 2.1.2.10 | WP_037361247.1 | -
5-Formyltetrahydrofolate | 5-Formyltetrahydrofolate + L-Glutamate + H+ -> 5,6,7,8-Tetrahydrofolate + N-Formyl-L-glutamate | cytosol | 2.1.2.5 | WP_084180225.1 | -
Formimidoyltransferase cyclodeaminase | L-Glutamate + 5forthf c <-> H+ + 5,6,7,8-Tetrahydrofolate + N-Formimidoyl-L-glutamate | cytosol | 4.3.1.4 | WP_084180225.1 | -
Glycolaldehyde dehydrogenase | Glycolaldehyde + H2O + NAD+ -> Glycolate + 2 H+ + NADH | cytosol | 1.2.1.21 | WP_037357601.1 | -
2-amino-4-hydroxy-6-hydroxymethyldihydropteridine diphosphokinase | ATP + 2 Amino 4 hydroxy 6 hydroxymethyl 7 8 dihydropteridine -> AMP + H+ + 2 Amino 4 hydroxy 6 hydroxymethyl 7 8 dihydropteridine diphosphate | cytosol | - | WP_051889377.1 | -
Dihydropteroate synthase | 4-Aminobenzoate + 2 Amino 4 hydroxy 6 hydroxymethyl 7 8 dihydropteridine diphosphate -> Dihydropteroate + Diphosphate | cytosol | 2.5.1.15 | WP_051889145.1 or WP_051889377.1 | -
5,10-methylenetetrahydrofolate reductase (NADH) | 2 H+ + 5,10-Methylenetetrahydrofolate + NADH -> 5-Methyltetrahydrofolate + NAD+ | cytosol | 1.5.1.20 | WP_037359319.1 | -
5,10-methylenetetrahydrofolate reductase (NADH) | H+ + 5,10-Methylenetetrahydrofolate + NADH -> 5-Methyltetrahydrofolate + NAD+ | cytosol | 1.5.1.20 | WP_037359319.1 | -
5 10 methylenetetrahydrofolatereductase  NADPH | 2 H+ + 5,10-Methylenetetrahydrofolate + NADPH -> 5-Methyltetrahydrofolate + NADP+ | cytosol | 1.5.1.20 | WP_037359319.1 | -
Dihydrofolate reductase | 7,8-Dihydrofolate + NADP+ <-> NADPH + Folate | cytosol | - | - | -
Folate reductase | NADPH + Folate -> 7,8-Dihydrofolate + NADP+ | cytosol | 1.5.1.3 | WP_084180197.1 | -

Genes: WP_051889145.1, WP_051889377.1, WP_084180197.1, WP_037357601.1, WP_084180225.1, WP_037355920.1, WP_037359319.1, WP_037361247.1